Vang04g00010 targets
Vigna angularis, PlantRegMap

Method: promoter motif matches that lie in conserved elements or pass the FunTFBS conservation filter

Targets with a functional binding site (FunTFBS) (9):
Vang0017s00490, Vang0039ss00380, Vang0198s00150, Vang0395s00020, Vang04g02130, Vang04g13820, Vang06g04950, Vang0815s00010, Vang09g00020

Targets with a motif in a conserved element (30):
Vang0016ss00410 Vang0045ss01220 Vang0052ss00220 Vang0145s00340 Vang01g05220 Vang01g18040 Vang0221s00270 Vang0254s00120 Vang0268s00260 Vang02g13430 Vang0363s00060 Vang0374s00110 Vang0380s00090 Vang03g11890 Vang03g12240 Vang03g18350 Vang0402s00090 Vang04g05930 Vang04g13940 Vang05g09950 Vang06g01140 Vang06g11640 Vang06g17080 Vang07g01350 Vang07g02660
Vang09g00110 Vang09g01140 Vang10g00260 Vang11g16060 Vang11g16580
